Organism: Mus musculus (translated from human by orthology)
Evidence: text mining, prediction, high-throughput screens or automatic expansion of pathway diagrams; not curated as such by hand

Text-mined or predicted regulation:
- Gsk3b (Glycogen synthase kinase-3 beta) acts on [this gene product] [NetworKIN; PMID 17570479]
- Transcription factors without a cited paper, each regulates transcription of [this gene product]: Cebpa, Ctcf, Egr1, Ets1, Fos, Gata3, Hnf4a, Mitf, Tfap2c, Tp53 [PAZAR, DoRothEA confidence D]; Foxa1 [ENCODE-proximal, HOCOMOCO, JASPAR, PAZAR, DoRothEA confidence C]; Ncoa3 [ARACNe-GTEx, ReMap, DoRothEA confidence C]; Pou2f1, Tgif2 [ReMap, DoRothEA confidence D]; Stat1 [HOCOMOCO, PAZAR, DoRothEA confidence C]
- Phosphorylation at Ser1177 by Gsk3b [KEA; PMID 17570479]

Target: Helz
Identifier: Q6DFV5
Protein name: ATP-dependent RNA helicase with zinc finger domain